A KEGG organism pathway
Organism: Pseudomonas tolaasii (Prokaryotes > Bacteria > other Gammaproteobacteria > Pseudomonas)
Derived from the reference map by orthology, which does not show that the pathway is active here.
Only part of this genome's gene assignments is listed here.

Reactions
  Sulfate => Adenylyl sulfate. ATP + Sulfate <=> Diphosphate + Adenylyl sulfate (R00529, EC 2.7.7.4). Catalysed by bifunctional enzyme CysN/CysC: cysN (I7845_03915), cysN (I7845_21070); sulfate adenylyltransferase subunit 2: cysD (I7845_03910), cysD (I7845_21065).
  (2S,4S)-4-Hydroxy-2,3,4,5-tetrahydrodipicolinate => 2,3,4,5-Tetrahydrodipicolinate. 2,3,4,5-Tetrahydrodipicolinate + NAD+ + H2O <=> (2S,4S)-4-Hydroxy-2,3,4,5-tetrahydrodipicolinate + NADH + H+ (R04198, EC 1.17.1.8). Catalysed by 4-hydroxy-tetrahydrodipicolinate reductase: dapB (I7845_24850).
  (2S,4S)-4-Hydroxy-2,3,4,5-tetrahydrodipicolinate => 2,3,4,5-Tetrahydrodipicolinate. 2,3,4,5-Tetrahydrodipicolinate + NADP+ + H2O <=> (2S,4S)-4-Hydroxy-2,3,4,5-tetrahydrodipicolinate + NADPH + H+ (R04199, EC 1.17.1.8). Catalysed by 4-hydroxy-tetrahydrodipicolinate reductase: dapB.

Other genes on the map
  asd (I7845_19230): aspartate-semialdehyde dehydrogenase [K00133; EC 1.2.1.11]

Name of this pathway: Monobactam biosynthesis - Pseudomonas tolaasii
KEGG pathway ptol00261
Class: Metabolism > Biosynthesis of other secondary metabolites
